Organism: Mus musculus (translated from human by orthology)

Regulation collected from pathway and interaction resources:
- Phosphorylation at Ser291 by Prkaca [PhosphoSite]
- Phosphorylation at Ser298 by Prkaca [PhosphoSite]
- Phosphorylation at Ser299 by Prkaca [PhosphoSite]
- Phosphorylation at Ser419 by Prkaca [PhosphoSite]
- Phosphorylation at Ser420 by Prkaca [PhosphoSite]
- Phosphorylation at Ser443 by Prkaca [PhosphoSite]
- Phosphorylation at Thr446 by Prkaca [PhosphoSite]

Target: Cpeb3
Identifier: Q7TN99
Protein name: Cytoplasmic polyadenylation element-binding protein 3